XMP biosynthesis via de novo pathway in Corynebacterium jeikeium K411

Class: Purine metabolism. Proteins placed by automatic annotation (unreviewed entries).

Sub-pathway: XMP from IMP
Step 1 of 1: IMP dehydrogenase (EC 1.1.1.205). Genes: guaB1 (jk1723, Q4JTF7)
  IMP + NAD(+) + H2O = XMP + NADH + H(+) [RHEA:11708]
